Path2Models BMID000000140618: Isoquinoline alkaloid biosynthesis
Organism: Drosophila ananassae
6 reactions and 6 genes.
The model assigns no subsystems; reactions are grouped by the KEGG pathway of their KEGG reaction, so a group may be only a fragment of its pathway. Arrows are two-way because the pipeline did not curate directions.

1. L-tyrosine:2-oxoglutarate aminotransferase (MNXR32524_i), EC 2.6.1.1, 2.6.1.5, 2.6.1.57, 2.6.1.9
   2-oxoglutarate + L-tyrosine zwitterion <=> 3-(4-hydroxyphenyl)pyruvate + L-glutamate  (intracellular)
   Genes: Tat or Got1 or Got2

2. L-Tyrosine:oxygen oxidoreductase (deaminating) (MNXR14134_i), EC 1.4.3.2
   H(+) + H2O + dioxygen + L-tyrosine zwitterion <=> H(+) + NH4(+) + 3-(4-hydroxyphenyl)pyruvate + hydrogen peroxide  (intracellular)
   Genes: Got1 or Got2 or Tat

3. 4-(2-Aminoethyl)-1,2-benzenediol:oxygen oxidoreductase(deaminating)(flavin-containing) (MNXR222_i), EC 1.4.3.21, 1.4.3.4, 1.4.3.6, 1.4.9.2
   H2O + dopamine + dioxygen <=> 3,4-dihydroxyphenylacetaldehyde + NH4(+) + hydrogen peroxide  (intracellular)
   Genes: shps

4. L-tyrosine carboxy-lyase (tyramine-forming) (MNXR5171_i), EC 4.1.1.25, 4.1.1.28
   H(+) + L-tyrosine zwitterion <=> CO(2) + tyramine  (intracellular)
   Genes: LOC6498023

5. 3,4-Dihydroxy-L-phenylalanine carboxy-lyase (MNXR159_i), EC 4.1.1.25, 4.1.1.28
   H(+) + L-dopa zwitterion <=> CO(2) + dopamine  (intracellular)
   Genes: LOC6498023

6. 1,2-Benzenediol:oxygen oxidoreductase (MNXR55970_i), EC 1.10.3.1, 1.14.18.1
   dioxygen + 2 L-tyrosine zwitterion <=> 2 L-dopa zwitterion  (intracellular)
   Genes: ple